A KEGG organism pathway
Organism: Thermobifida halotolerans (Prokaryotes > Bacteria > Actinomycetota > Thermobifida)
Genes are placed on KEGG's reference pathway by orthology. The organism may not use every step.

## Reactions
* di-trans,poly-cis-Undecaprenyl diphosphate => di-trans,poly-cis-Undecaprenyl phosphate. di-trans,poly-cis-Undecaprenyl diphosphate + H2O <=> di-trans,poly-cis-Undecaprenyl phosphate + Orthophosphate (R05627, EC 3.6.1.27). Catalysed by undecaprenyl-diphosphatase: NI17_011210.
* UDP-N-acetyl-D-glucosamine + di-trans,poly-cis-Undecaprenyl phosphate => N-Acetyl-alpha-D-glucosaminyl-diphospho-ditrans,octacis-undecaprenol. UDP-N-acetyl-D-glucosamine + di-trans,poly-cis-Undecaprenyl phosphate <=> N-Acetyl-alpha-D-glucosaminyl-diphospho-ditrans,octacis-undecaprenol + UMP (R12859, EC 2.7.8.33). Catalysed by UDP-GlcNAc:undecaprenyl-phosphate/decaprenyl-phosphate GlcNAc-1-phosphate transferase: NI17_014950.

## Other genes on the map
* NI17_004540: LCP family protein [K01005; EC 2.7.8.-]

This pathway is Teichoic acid biosynthesis - Thermobifida halotolerans.
KEGG pathway thao00552
Class: Metabolism > Glycan biosynthesis and metabolism
